Organism: Brassica napus
Source: MapMan bin assignment (PLAZA 5.0)

Myrosinase (24):
A01p22620, A01p32890, A02p39110, A02p39140, A02p39480, A05p19550, A07p31750, A08p11560, A08p31760, A09p10580, A09p10590, A09p10600, A09p36610, C02p58690, C02p58720, C02p58740, C02p58770, C05p33300, C06p13090, C06p37220, C08p16980, C09p12530, C09p12550, C09p12560

Nitrilespecifier protein (18):
A01p37830, A04p24960, A05p33070, A05p33080, A05p33090, A05p33120, A06p02060, A06p02090, A08p02400, A08p02420, C01p47910, C03p90390, C03p90400, C04p61990, C05p50010, C05p50030, C05p50060, C06p07330

Epithiospecifier protein (6):
C07p27260, A06p47170, A06p00600, C02p45050, A05p17750, C06p09820

Epithiospecifier modifier protein (4):
A05p35170, C05p53210, C05p53230, A05p35180

Nitrilase (10):
A02p03980, A03p13490, A04p23660, A06p22060, BNapus_Darmor_BZH_scaffold_38p00740, C02p08790, C02p10810, C03p15790, C03p69350, C04p60110

MapMan bin: Clade-specific metabolism > Brassicaceae > glucosinolate degradation
Identifier: 30.1.2
Parent bin: Clade-specific metabolism > Brassicaceae
Child terms with annotated genes: Clade-specific metabolism > Brassicaceae > glucosinolate degradation > myrosinase (24); Clade-specific metabolism > Brassicaceae > glucosinolate degradation > nitrilespecifier protein (18); Clade-specific metabolism > Brassicaceae > glucosinolate degradation > epithiospecifier protein (ESP) (6); Clade-specific metabolism > Brassicaceae > glucosinolate degradation > epithiospecifier modifier protein (ESM) (4); Clade-specific metabolism > Brassicaceae > glucosinolate degradation > nitrilase (10)
